A KEGG organism pathway
Organism: Frigoriglobus tundricola (Prokaryotes > Bacteria > Planctomycetota > Frigoriglobus)
Derived from the reference map by orthology, which does not show that the pathway is active here.

Reaction sequence 1
1. Ammonia => L-Glutamine. ATP + L-Glutamate + Ammonia <=> ADP + Orthophosphate + L-Glutamine (R00253, EC 6.3.1.2). Catalysed by glutamine synthetase: FTUN_0141, FTUN_0174.
2. L-Glutamine => Carbamoyl phosphate. 2 ATP + L-Glutamine + HCO3- + H2O <=> 2 ADP + Orthophosphate + L-Glutamate + Carbamoyl phosphate (R00575, EC 6.3.5.5). Catalysed by carbamoyl-phosphate synthase large subunit: FTUN_6552; carbamoyl-phosphate synthase small subunit: FTUN_3634.
3. Carbamoyl phosphate => L-Citrulline. Carbamoyl phosphate + L-Ornithine <=> Orthophosphate + L-Citrulline (R01398, EC 2.1.3.3). Catalysed by ornithine carbamoyltransferase: FTUN_7766.
4. L-Citrulline => N-(L-Arginino)succinate. ATP + L-Citrulline + L-Aspartate <=> AMP + Diphosphate + N-(L-Arginino)succinate (R01954, EC 6.3.4.5). Catalysed by argininosuccinate synthase: FTUN_3778.
5. N-(L-Arginino)succinate => L-Arginine. N-(L-Arginino)succinate <=> Fumarate + L-Arginine (R01086, EC 4.3.2.1). Catalysed by argininosuccinate lyase: FTUN_7757.
6. L-Arginine => CO2 + Ammonia. L-Arginine + 2 H2O <=> L-Ornithine + CO2 + 2 Ammonia (R13308, EC 3.5.3.27). Catalysed by arginine dihydrolase: FTUN_1182.

Reaction sequence 2
1. L-Glutamate => N-Acetyl-L-glutamate. Acetyl-CoA + L-Glutamate <=> CoA + N-Acetyl-L-glutamate (R00259, EC 2.3.1.1). Catalysed by glutamate N-acetyltransferase / amino-acid N-acetyltransferase: FTUN_1509; amino-acid N-acetyltransferase: FTUN_0270; N-acetylglutamate synthase: FTUN_6897.
2. N-Acetyl-L-glutamate => N-Acetyl-L-glutamate 5-phosphate. ATP + N-Acetyl-L-glutamate <=> ADP + N-Acetyl-L-glutamate 5-phosphate (R02649, EC 2.7.2.8). Catalysed by acetylglutamate kinase: FTUN_7764.
3. N-Acetyl-L-glutamate 5-phosphate => N-Acetyl-L-glutamate 5-semialdehyde. N-Acetyl-L-glutamate 5-semialdehyde + Orthophosphate + NADP+ <=> N-Acetyl-L-glutamate 5-phosphate + NADPH + H+ (R03443, EC 1.2.1.38). Catalysed by N-acetyl-gamma-glutamyl-phosphate reductase: FTUN_7551.
4. N-Acetyl-L-glutamate 5-semialdehyde => N-Acetylornithine. N-Acetylornithine + 2-Oxoglutarate <=> N-Acetyl-L-glutamate 5-semialdehyde + L-Glutamate (R02283, EC 2.6.1.11). Catalysed by acetylornithine/N-succinyldiaminopimelate aminotransferase: FTUN_7765.
5. N-Acetylornithine <=> L-Ornithine. N-Acetylornithine + L-Glutamate <=> L-Ornithine + N-Acetyl-L-glutamate (R02282, EC 2.3.1.35). Catalysed by glutamate N-acetyltransferase / amino-acid N-acetyltransferase: FTUN_1509.

Further reactions
  L-Glutamate <=> Ammonia. L-Glutamate + NAD+ + H2O <=> 2-Oxoglutarate + Ammonia + NADH + H+ (R00243, EC 1.4.1.3). Catalysed by glutamate dehydrogenase (NAD(P)+): FTUN_0581.
  L-Glutamate <=> Ammonia. L-Glutamate + NADP+ + H2O <=> 2-Oxoglutarate + Ammonia + NADPH + H+ (R00248, EC 1.4.1.3). Catalysed by glutamate dehydrogenase (NAD(P)+): FTUN_0581.
  L-Glutamine => Ammonia. L-Glutamine + H2O <=> L-Glutamate + Ammonia (R00256, EC 3.5.1.2, 6.3.5.5). Catalysed by carbamoyl-phosphate synthase large subunit: FTUN_6552; carbamoyl-phosphate synthase small subunit: FTUN_3634; phosphoribosylformylglycinamidine synthase subunit PurQ / glutaminase: FTUN_1012.
  2-Oxoglutarate => L-Glutamate. L-Aspartate + 2-Oxoglutarate <=> Oxaloacetate + L-Glutamate (R00355, EC 2.6.1.1). Catalysed by aspartate aminotransferase: FTUN_3676, FTUN_6991, FTUN_7403.

The pathway described above: Arginine biosynthesis - Frigoriglobus tundricola
KEGG pathway ftj00220
Class: Metabolism > Amino acid metabolism

Modules complete in this genome
  Ornithine biosynthesis, glutamate => ornithine (M00028)
  Arginine biosynthesis, ornithine => arginine (M00844)
  Ornithine-ammonia cycle (M00978)
